Organism: Homo sapiens
Evidence: text mining, prediction, high-throughput screens or automatic expansion of pathway diagrams; not curated as such by hand

Text-mined or predicted regulation:
- ESR1 (Estrogen receptor) regulates transcription of [this gene product] [HTRIdb, PAZAR, DoRothEA confidence D; PMID 18414489]
- Transcription factors without a cited paper, each regulates transcription of [this gene product]: CEBPA, CTCF, E2F1, EGR1, FOS, FOXA1, HNF4A, PRDM14, STAT1, TFAP2C [PAZAR, DoRothEA confidence D]; GATA2 [HOCOMOCO, PAZAR, DoRothEA confidence C]; GATA3 [HOCOMOCO, JASPAR, PAZAR, ReMap, DoRothEA confidence B]; HOXB13, MAFK, ONECUT1, ZNF217 [ReMap, DoRothEA confidence D]; MITF [ARACNe-GTEx, PAZAR, DoRothEA confidence D]; SOX2 [JASPAR, ReMap, DoRothEA confidence C]

Target: MPDZ
Identifier: O75970
Protein name: Multiple PDZ domain protein